FMN biosynthesis in Avibacterium avium

Class: Cofactor biosynthesis. Proteins placed by automatic annotation (unreviewed entries).

Sub-pathway: FMN from riboflavin (ATP route)
Step 1 of 1: riboflavin kinase (EC 2.7.1.26); FAD synthase (EC 2.7.7.2). Genes: ribF (NCTC11297_02101, A0A379AUD4)
  riboflavin + ATP = FMN + ADP + H(+) [RHEA:14357]
  FMN + ATP + H(+) = FAD + diphosphate [RHEA:17237]
